Organism: Secale cereale
Source: MapMan bin assignment (PLAZA 5.0)

Sensor (5):
GWHGASIY006391, GWHGASIY014820, GWHGASIY038928, GWHGASIY016322, GWHGASIY004017

Sensor (102):
GWHGASIY034802, GWHGASIY019294, GWHGASIY004017, GWHGASIY026315, GWHGASIY028638, GWHGASIY022693, GWHGASIY025383, GWHGASIY019437, GWHGASIY017424, GWHGASIY025400, GWHGASIY040245, GWHGASIY029068, GWHGASIY014820, GWHGASIY038928, GWHGASIY042883, GWHGASIY039511, GWHGASIY034951, GWHGASIY015225, GWHGASIY022663, GWHGASIY001101, GWHGASIY019485, GWHGASIY008269, GWHGASIY016533, GWHGASIY012868, GWHGASIY034955,
GWHGASIY022659, GWHGASIY005568, GWHGASIY032828, GWHGASIY019996, GWHGASIY005342, GWHGASIY012867, GWHGASIY020439, GWHGASIY003998, GWHGASIY027699, GWHGASIY003813, GWHGASIY034958, GWHGASIY021508, GWHGASIY007739, GWHGASIY035702, GWHGASIY007314, GWHGASIY043723, GWHGASIY001639, GWHGASIY015969, GWHGASIY028471, GWHGASIY039968, GWHGASIY042561, GWHGASIY008268, GWHGASIY025408, GWHGASIY024625, GWHGASIY016099,
GWHGASIY040249, GWHGASIY024624, GWHGASIY004026, GWHGASIY028641, GWHGASIY043558, GWHGASIY012323, GWHGASIY010061, GWHGASIY028236, GWHGASIY005567, GWHGASIY027194, GWHGASIY031838, GWHGASIY003396, GWHGASIY034957, GWHGASIY002408, GWHGASIY039426, GWHGASIY018293, GWHGASIY028475, GWHGASIY031551, GWHGASIY006469, GWHGASIY043518, GWHGASIY016076, GWHGASIY006391, GWHGASIY018276, GWHGASIY037774, GWHGASIY007981,
GWHGASIY034959, GWHGASIY005424, GWHGASIY026314, GWHGASIY035715, GWHGASIY034956, GWHGASIY019003, GWHGASIY025135, GWHGASIY009693, GWHGASIY042262, GWHGASIY017502, GWHGASIY034797, GWHGASIY010230, GWHGASIY025103, GWHGASIY035718, GWHGASIY039168, GWHGASIY016322, GWHGASIY015117, GWHGASIY019172, GWHGASIY034961, GWHGASIY019431, GWHGASIY028637, GWHGASIY025403, GWHGASIY003912, GWHGASIY035909, GWHGASIY034971,
GWHGASIY005569, GWHGASIY035907

SnRK2-interacting sensor activities (2):
GWHGASIY029204, GWHGASIY038386

Sensor and kinase (39):
GWHGASIY003813, GWHGASIY004026, GWHGASIY005424, GWHGASIY007739, GWHGASIY007981, GWHGASIY008268, GWHGASIY008269, GWHGASIY008273, GWHGASIY010306, GWHGASIY010315, GWHGASIY010950, GWHGASIY010956, GWHGASIY010965, GWHGASIY012323, GWHGASIY015098, GWHGASIY015225, GWHGASIY015969, GWHGASIY016533, GWHGASIY017424, GWHGASIY017502, GWHGASIY017817, GWHGASIY018293, GWHGASIY019003, GWHGASIY019172, GWHGASIY019431,
GWHGASIY022777, GWHGASIY025079, GWHGASIY025103, GWHGASIY025135, GWHGASIY025383, GWHGASIY027194, GWHGASIY028637, GWHGASIY028638, GWHGASIY028641, GWHGASIY029820, GWHGASIY030756, GWHGASIY032570, GWHGASIY039740, GWHGASIY039744

Sensor and kinase (1):
GWHGASIY003998

CBL-CIPK sensor and kinase complex (51):
GWHGASIY042024, GWHGASIY001005, GWHGASIY031439, GWHGASIY030607, GWHGASIY038929, GWHGASIY007132, GWHGASIY040154, GWHGASIY014231, GWHGASIY024583, GWHGASIY040207, GWHGASIY001004, GWHGASIY002916, GWHGASIY008298, GWHGASIY001006, GWHGASIY008079, GWHGASIY006545, GWHGASIY013059, GWHGASIY000942, GWHGASIY025274, GWHGASIY019935, GWHGASIY002841, GWHGASIY040158, GWHGASIY024618, GWHGASIY003448, GWHGASIY026349,
GWHGASIY019329, GWHGASIY014229, GWHGASIY026348, GWHGASIY017373, GWHGASIY016017, GWHGASIY019295, GWHGASIY003887, GWHGASIY006393, GWHGASIY028147, GWHGASIY015013, GWHGASIY004344, GWHGASIY016018, GWHGASIY004749, GWHGASIY031263, GWHGASIY008662, GWHGASIY018627, GWHGASIY000943, GWHGASIY008140, GWHGASIY025497, GWHGASIY019232, GWHGASIY001757, GWHGASIY000938, GWHGASIY030313, GWHGASIY016424, GWHGASIY023021,
GWHGASIY010477

MapMan bin: Multi-process regulation > calcium-dependent signalling
Identifier: 27.7
Parent bin: Multi-process regulation
Child terms with annotated genes: Multi-process regulation > calcium-dependent signalling > calcium sensor (CaM) (5); Multi-process regulation > calcium-dependent signalling > calcium sensor (CML) (102); Multi-process regulation > calcium-dependent signalling > SnRK2-interacting calcium sensor activities (2); Multi-process regulation > calcium-dependent signalling > calcium sensor and kinase (CPK) (39); Multi-process regulation > calcium-dependent signalling > calcium sensor and kinase (CCaMK) (1); Multi-process regulation > calcium-dependent signalling > CBL-CIPK calcium sensor and kinase complex (51)
